# Protein homeostasis > ubiquitin-proteasome system > membrane-associated protein degradation > lipid droplet-associated protein degradation (LDAD) > substrate-to-CDC48 bridging factor (PUX10)

Organism: Miscanthus sinensis
Source: MapMan bin assignment (PLAZA 5.0)

Genes assigned to this bin (2):
- Misin01G305100
- Misin01G305500

Identifier: 19.2.4.4.1
Parent bin: Protein homeostasis > ubiquitin-proteasome system > membrane-associated protein degradation > lipid droplet-associated protein degradation (LDAD)
